L-phenylalanine biosynthesis in Tenacibaculum lutimaris

Class: Amino-acid biosynthesis. Proteins placed by automatic annotation (unreviewed entries).

Sub-pathway: phenylpyruvate from prephenate
Step 1 of 1: prephenate dehydratase (EC 4.2.1.51). Genes: C8N26_1008 (A0A420E2H7)
  prephenate + H(+) = 3-phenylpyruvate + CO2 + H2O [RHEA:21648]
